Organism: Syntrophobotulus glycolicus DSM 8271. Proteins placed by automatic annotation (unreviewed entries).

Member: cysteine desulfurase (EC 2.8.1.7). Genes: iscS (Sgly_1952, F0T0V9)
  (sulfur carrier)-H + L-cysteine = (sulfur carrier)-SH + L-alanine [RHEA:43892]

Pathway: iron-sulfur cluster biosynthesis (cofactor biosynthesis) in Syntrophobotulus glycolicus DSM 8271.
